# Arginine and proline metabolism - Brevundimonas naejangsanensis
KEGG pathway bne00330
Organism: Brevundimonas naejangsanensis (Prokaryotes > Bacteria > Alphaproteobacteria > Brevundimonas)
The steps and any description are KEGG's general ones. This genome's genes are matched to them by orthology.
Class: Metabolism > Amino acid metabolism

Proline biosynthesis, glutamate => proline (module M00015, complete in this genome)
Step 1: L-Glutamate => L-Glutamyl 5-phosphate. ATP + L-Glutamate <=> ADP + L-Glutamyl 5-phosphate (R00239, EC 2.7.2.11). Catalysed by glutamate 5-kinase: DA69_11575.
Step 2: L-Glutamyl 5-phosphate => L-Glutamate 5-semialdehyde. L-Glutamate 5-semialdehyde + Orthophosphate + NADP+ <=> L-Glutamyl 5-phosphate + NADPH + H+ (R03313, EC 1.2.1.41). Catalysed by glutamate-5-semialdehyde dehydrogenase: DA69_11580.
Step 3: L-Glutamate 5-semialdehyde <=> (S)-1-Pyrroline-5-carboxylate. L-Glutamate 5-semialdehyde <=> (S)-1-Pyrroline-5-carboxylate + H2O (R03314). Non-enzymatic.
Step 4: (S)-1-Pyrroline-5-carboxylate <=> L-Proline. L-Proline + NADP+ <=> (S)-1-Pyrroline-5-carboxylate + NADPH + H+ (R01251, EC 1.5.1.2). Catalysed by pyrroline-5-carboxylate reductase: DA69_01770.

Polyamine biosynthesis, arginine => ornithine => putrescine (module M00134, complete in this genome)
Step 1: L-Arginine => L-Ornithine. L-Arginine + H2O <=> L-Ornithine + Urea (R00551, EC 3.5.3.1). Catalysed by arginase: DA69_09150.
Step 2: L-Ornithine => Putrescine. L-Ornithine <=> Putrescine + CO2 (R00670, EC 4.1.1.17). Catalysed by ornithine decarboxylase: DA69_13880.

Proline degradation, proline => glutamate (module M00970, complete in this genome)
Step 1: L-Proline => (S)-1-Pyrroline-5-carboxylate. L-Proline + Quinone <=> (S)-1-Pyrroline-5-carboxylate + Hydroquinone (R01253, EC 1.5.5.2). Catalysed by RHH-type transcriptional regulator, proline utilization regulon repressor / proline dehydrogenase / delta 1-pyrroline-5-carboxylate dehydrogenase: DA69_13920.
Step 2: (S)-1-Pyrroline-5-carboxylate <=> L-Glutamate 5-semialdehyde. L-Glutamate 5-semialdehyde <=> (S)-1-Pyrroline-5-carboxylate + H2O (R03314). Non-enzymatic.
Step 3: L-Glutamate 5-semialdehyde => L-Glutamate. L-Glutamate 5-semialdehyde + NADP+ + H2O <=> L-Glutamate + NADPH + H+ (R13148, EC 1.2.1.88). Catalysed by RHH-type transcriptional regulator, proline utilization regulon repressor / proline dehydrogenase / delta 1-pyrroline-5-carboxylate dehydrogenase: DA69_13920.

Arginine succinyltransferase pathway, arginine => glutamate (module M00879, partly present)
Step 1: L-Arginine => N2-Succinyl-L-arginine. Succinyl-CoA + L-Arginine <=> CoA + N2-Succinyl-L-arginine (R00832, EC 2.3.1.109). Catalysed by arginine N-succinyltransferase: DA69_06940.
Step 2: N2-Succinyl-L-arginine => N2-Succinyl-L-ornithine. N2-Succinyl-L-arginine + 2 H2O <=> N2-Succinyl-L-ornithine + CO2 + 2 Ammonia (R04189, EC 3.5.3.23). Catalysed by succinylarginine dihydrolase: DA69_06950.
Step 3: N2-Succinyl-L-ornithine => N-Succinyl-L-glutamate 5-semialdehyde. Reaction R04217. No gene is listed for this step.
Step 4: N-Succinyl-L-glutamate 5-semialdehyde => N-Succinyl-L-glutamate. N-Succinyl-L-glutamate 5-semialdehyde + NAD+ + H2O <=> N-Succinyl-L-glutamate + NADH + H+ (R05049, EC 1.2.1.71). Catalysed by succinylglutamic semialdehyde dehydrogenase: DA69_06945.
Step 5: N-Succinyl-L-glutamate => L-Glutamate. Reaction R00411. No gene is listed for this step.

Further reactions
  N4-Acetylaminobutanal => 4-Acetamidobutanoate. N4-Acetylaminobutanal + NAD+ + H2O <=> 4-Acetamidobutanoate + NADH + H+ (R05050, EC 1.2.1.3). Catalysed by aldehyde dehydrogenase (NAD+): DA69_03120, DA69_08015.
  (S)-1-Pyrroline-5-carboxylate <=> L-Proline. L-Proline + NAD+ <=> (S)-1-Pyrroline-5-carboxylate + NADH + H+ (R01248, EC 1.5.1.2). Catalysed by pyrroline-5-carboxylate reductase: DA69_01770.
  Agmatine => N-Carbamoylputrescine. Agmatine + H2O <=> N-Carbamoylputrescine + Ammonia (R01416, EC 3.5.3.12). Catalysed by agmatine deiminase: DA69_13840.
  N-Carbamoylputrescine => Putrescine. N-Carbamoylputrescine + H2O <=> Putrescine + CO2 + Ammonia (R01152, EC 3.5.1.53). Catalysed by N-carbamoylputrescine amidase: DA69_13845.
  4-Aminobutyraldehyde => 4-Aminobutanoate. 4-Aminobutyraldehyde + NADP+ + H2O <=> 4-Aminobutanoate + NADPH + H+ (R01986, EC 1.2.1.3). Catalysed by aldehyde dehydrogenase (NAD+): DA69_03120, DA69_08015.
  4-Aminobutyraldehyde => 4-Aminobutanoate. 4-Aminobutyraldehyde + NAD+ + H2O <=> 4-Aminobutanoate + NADH + H+ (R02549, EC 1.2.1.3). Catalysed by aldehyde dehydrogenase (NAD+): DA69_03120, DA69_08015.
  Creatinine <=> Creatine. Creatinine + H2O <=> Creatine (R01884, EC 3.5.2.10). Catalysed by creatinine amidohydrolase: DA69_12450.
  L-Glutamate 5-semialdehyde => L-Glutamate. L-Glutamate 5-semialdehyde + NAD+ + H2O <=> L-Glutamate + NADH + H+ (R00245, EC 1.2.1.88). Catalysed by RHH-type transcriptional regulator, proline utilization regulon repressor / proline dehydrogenase / delta 1-pyrroline-5-carboxylate dehydrogenase: DA69_13920.
  (S)-1-Pyrroline-5-carboxylate => L-Glutamate. (S)-1-Pyrroline-5-carboxylate + NAD+ + 2 H2O <=> L-Glutamate + NADH + H+ (R00707, EC 1.2.1.88). Catalysed by RHH-type transcriptional regulator, proline utilization regulon repressor / proline dehydrogenase / delta 1-pyrroline-5-carboxylate dehydrogenase: DA69_13920.
  L-1-Pyrroline-3-hydroxy-5-carboxylate => Hydroxyproline. Hydroxyproline + NAD+ <=> L-1-Pyrroline-3-hydroxy-5-carboxylate + NADH + H+ (R03291, EC 1.5.1.2). Catalysed by pyrroline-5-carboxylate reductase: DA69_01770.
  L-1-Pyrroline-3-hydroxy-5-carboxylate => Hydroxyproline. Hydroxyproline + NADP+ <=> L-1-Pyrroline-3-hydroxy-5-carboxylate + NADPH + H+ (R03293, EC 1.5.1.2). Catalysed by pyrroline-5-carboxylate reductase: DA69_01770.
  L-4-Hydroxyglutamate semialdehyde => L-erythro-4-Hydroxyglutamate. L-erythro-4-Hydroxyglutamate + NADH + H+ <=> L-4-Hydroxyglutamate semialdehyde + NAD+ + H2O (R05051, EC 1.2.1.88). Catalysed by RHH-type transcriptional regulator, proline utilization regulon repressor / proline dehydrogenase / delta 1-pyrroline-5-carboxylate dehydrogenase: DA69_13920.
  L-erythro-4-Hydroxyglutamate => (4R)-4-Hydroxy-2-oxoglutarate. L-erythro-4-Hydroxyglutamate + 2-Oxoglutarate <=> (4R)-4-Hydroxy-2-oxoglutarate + L-Glutamate (R05052, EC 2.6.1.1). Catalysed by aspartate aminotransferase: DA69_06390, DA69_03400.
  L-erythro-4-Hydroxyglutamate => (4R)-4-Hydroxy-2-oxoglutarate. D-Aspartate + (4R)-4-Hydroxy-2-oxoglutarate <=> Oxaloacetate + L-erythro-4-Hydroxyglutamate (R05053, EC 2.6.1.21). Catalysed by D-alanine transaminase: DA69_05890.
  L-1-Pyrroline-3-hydroxy-5-carboxylate => L-erythro-4-Hydroxyglutamate. L-1-Pyrroline-3-hydroxy-5-carboxylate + NAD+ + 2 H2O <=> L-erythro-4-Hydroxyglutamate + NADH + H+ (R04444, EC 1.2.1.88). Catalysed by RHH-type transcriptional regulator, proline utilization regulon repressor / proline dehydrogenase / delta 1-pyrroline-5-carboxylate dehydrogenase: DA69_13920.
  L-1-Pyrroline-3-hydroxy-5-carboxylate => L-erythro-4-Hydroxyglutamate. L-1-Pyrroline-3-hydroxy-5-carboxylate + NADP+ + 2 H2O <=> L-erythro-4-Hydroxyglutamate + NADPH + H+ (R04445, EC 1.2.1.88). Catalysed by RHH-type transcriptional regulator, proline utilization regulon repressor / proline dehydrogenase / delta 1-pyrroline-5-carboxylate dehydrogenase: DA69_13920.
  Peptide => L-Proline. Peptide + H2O <=> L-Proline + Peptide (R00135, EC 3.4.11.5). Catalysed by proline iminopeptidase: DA69_06345.

Modules complete in this genome
  Polyamine biosynthesis, arginine => ornithine => putrescine (M00134)
  Proline biosynthesis, glutamate => proline (M00015)
  Proline degradation, proline => glutamate (M00970)
